Organism: Pseudomonas segetis. Proteins placed by automatic annotation (unreviewed entries).

Sub-pathway: 3-deoxy-D-manno-octulosonate from D-ribulose 5-phosphate
Step 2 of 3: 3-deoxy-8-phosphooctulonate synthase (EC 2.5.1.55). Genes: kdsA (SAMN05216255_1504, A0A239C450)
  D-arabinose 5-phosphate + phosphoenolpyruvate + H2O = 3-deoxy-alpha-D-manno-2-octulosonate-8-phosphate + phosphate [RHEA:14053]

Pathway: 3-deoxy-D-manno-octulosonate biosynthesis (carbohydrate biosynthesis) in Pseudomonas segetis.
